Pentose phosphate pathway in Cynara cardunculus var. scolymus

Class: Carbohydrate degradation. Proteins placed by automatic annotation (unreviewed entries).

Sub-pathway: D-ribose 5-phosphate from D-ribulose 5-phosphate (non-oxidative stage)
Step 1 of 1: ribose-5-phosphate isomerase (EC 5.3.1.6). Genes: Ccrd_026654 (A0A103LWJ6), Ccrd_001690 (A0A103XST5), Ccrd_021306 (A0A103Y0U2), Ccrd_017533 (A0A103Y7W9), Ccrd_016257 (A0A103YAA0), Ccrd_025776 (A0A118JS96)
  aldehydo-D-ribose 5-phosphate = D-ribulose 5-phosphate [RHEA:14657]

Sub-pathway: D-glyceraldehyde 3-phosphate and beta-D-fructose 6-phosphate from D-ribose 5-phosphate and D-xylulose 5-phosphate (non-oxidative stage)
Step 2 of 3: transaldolase (EC 2.2.1.2). Genes: Ccrd_002194 (A0A103XRU6)
  D-sedoheptulose 7-phosphate + D-glyceraldehyde 3-phosphate = D-erythrose 4-phosphate + beta-D-fructose 6-phosphate [RHEA:17053]

Sub-pathway: D-ribulose 5-phosphate from D-glucose 6-phosphate (oxidative stage)
Step 1 of 3: glucose-6-phosphate dehydrogenase (NADP(+)) (EC 1.1.1.49); glucose-6-phosphate dehydrogenase [NAD(P)(+)] (EC 1.1.1.363). Genes: Ccrd_005112 (A0A103XL89), Ccrd_000006 (A0A103XVY6), Ccrd_019270 (A0A118K1E1)
  D-glucose 6-phosphate + NADP(+) = 6-phospho-D-glucono-1,5-lactone + NADPH + H(+) [RHEA:15841]
Step 2 of 3: 6-phosphogluconolactonase (EC 3.1.1.31). Genes: Ccrd_020413 (A0A103Y2I3), Ccrd_017043 (A0A103Y8U3)
  6-phospho-D-glucono-1,5-lactone + H2O = 6-phospho-D-gluconate + H(+) [RHEA:12556]
Step 3 of 3: phosphogluconate dehydrogenase (NADP(+)-dependent, decarboxylating) (EC 1.1.1.44). Genes: Ccrd_012641 (A0A103YH33), Ccrd_007983 (A0A118JTX3), Ccrd_016368 (A0A124SG53)
  6-phospho-D-gluconate + NADP(+) = D-ribulose 5-phosphate + CO2 + NADPH [RHEA:10116]

Not placed at a step:
Other members. Genes: Ccrd_000189 (A0A103XVR8), Ccrd_016200 (A0A118K363), Ccrd_010419 (A0A118K6T2)
